Lysine degradation - Frigoriglobus tundricola
KEGG pathway ftj00310
Organism: Frigoriglobus tundricola (Prokaryotes > Bacteria > Planctomycetota > Frigoriglobus)
Derived from the reference map by orthology, which does not show that the pathway is active here.
Class: Metabolism > Amino acid metabolism

Reactions:
* 5-Aminopentanoate <=> 5-Oxopentanoate. 5-Aminopentanoate + 2-Oxoglutarate <=> 5-Oxopentanoate + L-Glutamate (R02274, EC 2.6.1.48). Catalysed by 4-aminobutyrate aminotransferase / (S)-3-amino-2-methylpropionate transaminase / 5-aminovalerate transaminase: FTUN_8027.
* 5-Oxopentanoate <=> Glutarate. 5-Oxopentanoate + NAD+ + H2O <=> Glutarate + NADH + H+ (R02401, EC 1.2.1.20). Catalysed by succinate-semialdehyde dehydrogenase / glutarate-semialdehyde dehydrogenase: FTUN_8598.
* (S)-2-Hydroxyglutarate => 2-Oxoglutarate. (S)-2-Hydroxyglutarate + Quinone <=> 2-Oxoglutarate + Hydroquinone (R12217, EC 1.1.5.13). Catalysed by (S)-2-hydroxyglutarate dehydrogenase: FTUN_0911.
* Acetoacetyl-CoA => Acetyl-CoA. 2 Acetyl-CoA <=> CoA + Acetoacetyl-CoA (R00238, EC 2.3.1.9). Catalysed by acetyl-CoA C-acetyltransferase: FTUN_4288.
* [Dihydrolipoyllysine-residue succinyltransferase] S-glutaryldihydrolipoyllysine => Glutaryl-CoA. Glutaryl-CoA + Enzyme N6-(dihydrolipoyl)lysine <=> CoA + [Dihydrolipoyllysine-residue succinyltransferase] S-glutaryldihydrolipoyllysine (R02571, EC 2.3.1.61). Catalysed by 2-oxoglutarate dehydrogenase E2 component (dihydrolipoamide succinyltransferase): FTUN_2030.
* Enzyme N6-(dihydrolipoyl)lysine => Enzyme N6-(lipoyl)lysine. Enzyme N6-(dihydrolipoyl)lysine + NAD+ <=> Enzyme N6-(lipoyl)lysine + NADH + H+ (R07618, EC 1.8.1.4). Catalysed by dihydrolipoyl dehydrogenase: FTUN_3766, FTUN_2029.
* L-Lysine <=> (3S)-3,6-Diaminohexanoate (R00461, EC 5.4.3.2). Catalysed by lysine 2,3-aminomutase: FTUN_0584.
* 4-Trimethylammoniobutanal => 4-Trimethylammoniobutanoate. 4-Trimethylammoniobutanal + NAD+ + H2O <=> 4-Trimethylammoniobutanoate + NADH + H+ (R03283, EC 1.2.1.3). Catalysed by aldehyde dehydrogenase (NAD+): FTUN_5684, FTUN_2019.
